GDP-alpha-D-mannose biosynthesis in Dyella thiooxydans

Class: Nucleotide-sugar biosynthesis. Proteins placed by automatic annotation (unreviewed entries).

Sub-pathway: GDP-alpha-D-mannose from alpha-D-mannose 1-phosphate (GTP route)
Step 1 of 1: mannose-1-phosphate guanylyltransferase (EC 2.7.7.13). Genes: ATSB10_36250 (A0A161J2R5)
  alpha-D-mannose 1-phosphate + GTP + H(+) = GDP-alpha-D-mannose + diphosphate [RHEA:15229]
